L-isoleucine biosynthesis in Psittacicella gerlachiana

Class: Amino-acid biosynthesis. Proteins placed by automatic annotation (unreviewed entries).

Sub-pathway: L-isoleucine from 2-oxobutanoate
Step 4 of 4: branched-chain-amino-acid transaminase (EC 2.6.1.42). Genes: CKF59_04455 (A0A3A1YCL6)
  L-isoleucine + 2-oxoglutarate = (S)-3-methyl-2-oxopentanoate + L-glutamate [RHEA:24801]
  L-leucine + 2-oxoglutarate = 4-methyl-2-oxopentanoate + L-glutamate [RHEA:18321]
  L-valine + 2-oxoglutarate = 3-methyl-2-oxobutanoate + L-glutamate [RHEA:24813]
